A KEGG organism pathway
Organism: Oceanobacillus oncorhynchi (Prokaryotes > Bacteria > Bacilli > Oceanobacillus)
Projected from a reference pathway through KEGG orthologs, so not all of it need apply to this organism.

[Genes]
* fliE (NP440_14845): flagellar hook-basal body complex protein FliE [K02408]
* fliF (NP440_14840): flagellar M-ring protein FliF [K02409]
* fliG (NP440_14835): flagellar motor switch protein FliG [K02410]
* fliI (NP440_14825): flagellar protein export ATPase FliI [K02412; EC 7.4.2.8]
* fliM (NP440_14780): flagellar motor switch protein FliM [K02416]
* fliY (NP440_14775): flagellar motor switch phosphatase FliY [K02417]
* fliO (NP440_14765): flagellar biosynthetic protein FliO [K02418]
* fliP (NP440_14760): flagellar type III secretion system pore protein FliP [K02419]
* fliQ (NP440_14755): flagellar biosynthesis protein FliQ [K02420]
* fliR (NP440_14750): flagellar biosynthetic protein FliR [K02421]
* flhA (NP440_14740): flagellar biosynthesis protein FlhA [K02400]
* flhB (NP440_14745): flagellar biosynthesis protein FlhB [K02401]
* flgB (NP440_14855): flagellar basal body rod protein FlgB [K02387]
* flgC (NP440_14850): flagellar basal body rod protein FlgC [K02388]
* flgG (NP440_14795): flagellar basal body rod protein FlgG [K02390]
* NP440_20035: flagellar hook-basal body protein [K02391]
* NP440_20030: flagellar hook-basal body protein [K02392]
* flgK (NP440_17845): flagellar hook-associated protein FlgK [K02396]
* flgL (NP440_17840): flagellar hook-associated protein FlgL [K02397]
* NP440_18705: flagellin [K02406]
* NP440_18760: flagellin [K02406]
* fliS (NP440_17810): flagellar export chaperone FliS [K02422]
* motA (NP440_17960): flagellar motor stator protein MotA [K02556]
* motB (NP440_17955): flagellar motor protein MotB [K02557]
* NP440_08850: transporter substrate-binding domain-containing protein [K02424]
* rpoD (NP440_14155): RNA polymerase sigma factor RpoD [K03086]
* NP440_14705: FliA/WhiG family RNA polymerase sigma factor [K02405]

This pathway is Flagellar assembly - Oceanobacillus oncorhynchi.
KEGG pathway oon02040
Class: Cellular Processes > Cell motility
